MapMan bin: Protein modification
Species: Carpinus fangiana
Database: MapMan bin assignment (PLAZA 5.0)
Identifier: 18
Child terms with annotated genes: Protein modification > glycosylation (66); Protein modification > methylation (4); Protein modification > targeting peptide maturation (36); Protein modification > cysteine disulfide formation (18); Protein modification > protein folding (39); Protein modification > acetylation (10); Protein modification > lipidation (34); Protein modification > phosphorylation (648); Protein modification > ADP-ribosylation (3); Protein modification > tyrosine sulfation (1); Protein modification > S-nitrosylation (3); Protein modification > S-glutathionylation (32); Protein modification > hydroxylation (6)

Protein modification > glycosylation (66):
Cfa000095, Cfa000266, Cfa000731, Cfa000894, Cfa000981, Cfa001301, Cfa001334, Cfa001475, Cfa001539, Cfa001652, Cfa002139, Cfa002191, Cfa002310, Cfa003201, Cfa004534, Cfa005029, Cfa005053, Cfa005368, Cfa005369, Cfa005950, Cfa006553, Cfa007480, Cfa008145, Cfa008669, Cfa008904,
Cfa008906, Cfa008974, Cfa009054, Cfa009333, Cfa009535, Cfa010344, Cfa010693, Cfa011689, Cfa012300, Cfa012506, Cfa012866, Cfa013046, Cfa013107, Cfa013840, Cfa014082, Cfa014123, Cfa014228, Cfa015491, Cfa016351, Cfa016754, Cfa017272, Cfa017836, Cfa018428, Cfa019026, Cfa019573,
Cfa019935, Cfa020245, Cfa021458, Cfa022018, Cfa024667, Cfa024819, Cfa024885, Cfa025118, Cfa025154, Cfa025165, Cfa025275, Cfa025278, Cfa025499, Cfa025624, Cfa026140, Cfa026928

Protein modification > methylation (4):
Cfa019448, Cfa003336, Cfa012713, Cfa021666

Protein modification > targeting peptide maturation (36):
Cfa018110, Cfa024876, Cfa019339, Cfa013345, Cfa019878, Cfa023191, Cfa014823, Cfa026983, Cfa017707, Cfa001347, Cfa014172, Cfa003633, Cfa005469, Cfa003252, Cfa003118, Cfa001366, Cfa018490, Cfa003153, Cfa007785, Cfa007310, Cfa026068, Cfa001981, Cfa003913, Cfa012220, Cfa001002,
Cfa015593, Cfa016868, Cfa006719, Cfa023084, Cfa008218, Cfa009329, Cfa000971, Cfa007647, Cfa013637, Cfa024881, Cfa006557

Protein modification > cysteine disulfide formation (18):
Cfa014306 Cfa013842 Cfa004647 Cfa002087 Cfa018670 Cfa011360 Cfa023759 Cfa022380 Cfa026739 Cfa007040 Cfa000918 Cfa011319 Cfa018579 Cfa024926 Cfa013938 Cfa022208 Cfa025955 Cfa004517

Protein modification > protein folding (39):
- Cfa000725
- Cfa001152
- Cfa001320
- Cfa001451
- Cfa002717
- Cfa003988
- Cfa004131
- Cfa005188
- Cfa005430
- Cfa005697
- Cfa005778
- Cfa006208
- Cfa006328
- Cfa006960
- Cfa008668
- Cfa009395
- Cfa009456
- Cfa009884
- Cfa010061
- Cfa010794
- Cfa010944
- Cfa011087
- Cfa011698
- Cfa013178
- Cfa013756
- Cfa014122
- Cfa016496
- Cfa016646
- Cfa017293
- Cfa017981
- Cfa019678
- Cfa020530
- Cfa021438
- Cfa023708
- Cfa025300
- Cfa025495
- Cfa026801
- Cfa027003
- Cfa027052

Protein modification > acetylation (10):
- Cfa026533
- Cfa020656
- Cfa010811
- Cfa013194
- Cfa002048
- Cfa011778
- Cfa007162
- Cfa016047
- Cfa022421
- Cfa002299

Protein modification > lipidation (34):
Cfa001129 Cfa001493 Cfa001859 Cfa002264 Cfa002585 Cfa002794 Cfa002842 Cfa003362 Cfa004789 Cfa006386 Cfa007428 Cfa007465 Cfa010950 Cfa012488 Cfa013547 Cfa015145 Cfa016743 Cfa020869 Cfa021278 Cfa022134 Cfa022163 Cfa022822 Cfa022887 Cfa023376 Cfa024382
Cfa024521 Cfa024795 Cfa025345 Cfa025555 Cfa026120 Cfa026814 Cfa026900 Cfa027123 Cfa027243

Protein modification > phosphorylation (648):
Cfa000023 Cfa000078 Cfa000122 Cfa000167 Cfa000170 Cfa000188 Cfa000384 Cfa000412 Cfa000468 Cfa000469 Cfa000470 Cfa000471 Cfa000472 Cfa000473 Cfa000474 Cfa000475 Cfa000478 Cfa000482 Cfa000533 Cfa000621 Cfa000622 Cfa000623 Cfa000626 Cfa000690 Cfa000697
Cfa000767 Cfa000773 Cfa000814 Cfa000864 Cfa000906 Cfa000974 Cfa001014 Cfa001064 Cfa001156 Cfa001169 Cfa001190 Cfa001193 Cfa001207 Cfa001261 Cfa001303 Cfa001314 Cfa001315 Cfa001324 Cfa001414 Cfa001421 Cfa001426 Cfa001441 Cfa001470 Cfa001538 Cfa001567
Cfa001571 Cfa001614 Cfa001663 Cfa001667 Cfa001695 Cfa001742 Cfa001831 Cfa001837 Cfa001866 Cfa001870 Cfa001875 Cfa001882 Cfa001904 Cfa001957 Cfa002181 Cfa002184 Cfa002205 Cfa002231 Cfa002246 Cfa002291 Cfa002446 Cfa002448 Cfa002450 Cfa002486 Cfa002539
Cfa002546 Cfa002574 Cfa002605 Cfa002635 Cfa002654 Cfa002779 Cfa002856 Cfa002861 Cfa002965 Cfa002984 Cfa003048 Cfa003051 Cfa003054 Cfa003059 Cfa003081 Cfa003165 Cfa003174 Cfa003187 Cfa003217 Cfa003233 Cfa003246 Cfa003305 Cfa003341 Cfa003418 Cfa003425
Cfa003450 Cfa003513 Cfa003526 Cfa003554 Cfa003561 Cfa003599 Cfa003602 Cfa003642 Cfa003657 Cfa003722 Cfa003723 Cfa003749 Cfa003755 Cfa003772 Cfa003888 Cfa003915 Cfa003916 Cfa003919 Cfa003922 Cfa003923 Cfa003946 Cfa003973 Cfa003987 Cfa003994 Cfa004030
Cfa004032 Cfa004044 Cfa004060 Cfa004093 Cfa004101 Cfa004115 Cfa004200 Cfa004231 Cfa004254 Cfa004255 Cfa004278 Cfa004463 Cfa004467 Cfa004476 Cfa004535 Cfa004573 Cfa004623 Cfa004720 Cfa004814 Cfa004816 Cfa004829 Cfa004869 Cfa004870 Cfa004890 Cfa004924
Cfa004927 Cfa004937 Cfa004993 Cfa005007 Cfa005238 Cfa005280 Cfa005286 Cfa005308 Cfa005377 Cfa005404 Cfa005405 Cfa005406 Cfa005451 Cfa005485 Cfa005492 Cfa005499 Cfa005505 Cfa005547 Cfa005583 Cfa005585 Cfa005619 Cfa005692 Cfa005782 Cfa005976 Cfa005995
Cfa006047 Cfa006058 Cfa006070 Cfa006138 Cfa006174 Cfa006179 Cfa006183 Cfa006195 Cfa006196 Cfa006256 Cfa006266 Cfa006338 Cfa006339 Cfa006357 Cfa006381 Cfa006450 Cfa006466 Cfa006480 Cfa006494 Cfa006526 Cfa006527 Cfa006553 Cfa006588 Cfa006602 Cfa006641
Cfa006673 Cfa006674 Cfa006740 Cfa006757 Cfa006762 Cfa006763 Cfa006764 Cfa006806 Cfa006832 Cfa006839 Cfa006842 Cfa006843 Cfa006844 Cfa006873 Cfa006906 Cfa006953 Cfa006974 Cfa007025 Cfa007074 Cfa007086 Cfa007089 Cfa007122 Cfa007145 Cfa007148 Cfa007197
Cfa007244 Cfa007249 Cfa007280 Cfa007342 Cfa007365 Cfa007399 Cfa007407 Cfa007419 Cfa007431 Cfa007490 Cfa007495 Cfa007510 Cfa007597 Cfa007598 Cfa007671 Cfa007680 Cfa007761 Cfa007778 Cfa007799 Cfa007801 Cfa007831 Cfa007891 Cfa007899 Cfa007969 Cfa007998
Cfa008063 Cfa008074 Cfa008077 Cfa008106 Cfa008146 Cfa008217 Cfa008224 Cfa008248 Cfa008250 Cfa008299 Cfa008400 Cfa008403 Cfa008461 Cfa008538 Cfa008643 Cfa008811 Cfa008866 Cfa008876 Cfa008933 Cfa009010 Cfa009016 Cfa009018 Cfa009036 Cfa009062 Cfa009075
Cfa009077 Cfa009152 Cfa009186 Cfa009226 Cfa009236 Cfa009239 Cfa009280 Cfa009299 Cfa009300 Cfa009336 Cfa009433 Cfa009489 Cfa009515 Cfa009546 Cfa009604 Cfa009625 Cfa009730 Cfa009736 Cfa009737 Cfa009738 Cfa009779 Cfa009939 Cfa009945 Cfa010066 Cfa010067
Cfa010181 Cfa010194 Cfa010274 Cfa010275 Cfa010436 Cfa010459 Cfa010495 Cfa010541 Cfa010718 Cfa011002 Cfa011031 Cfa011037 Cfa011072 Cfa011202 Cfa011287 Cfa011298 Cfa011330 Cfa011385 Cfa011397 Cfa011494 Cfa011496 Cfa011510 Cfa011573 Cfa011638 Cfa011721
Cfa011772 Cfa011846 Cfa011850 Cfa011852 Cfa011870 Cfa011941 Cfa012045 Cfa012114 Cfa012155 Cfa012187 Cfa012216 Cfa012266 Cfa012349 Cfa012355 Cfa012409 Cfa012416 Cfa012486 Cfa012644 Cfa012800 Cfa012847 Cfa012862 Cfa012980 Cfa013005 Cfa013006 Cfa013029
Cfa013067 Cfa013094 Cfa013135 Cfa013140 Cfa013146 Cfa013202 Cfa013218 Cfa013258 Cfa013275 Cfa013276 Cfa013298 Cfa013304 Cfa013318 Cfa013321 Cfa013331 Cfa013341 Cfa013358 Cfa013382 Cfa013386 Cfa013389 Cfa013494 Cfa013522 Cfa013527 Cfa013530 Cfa013568
Cfa013569 Cfa013639 Cfa013662 Cfa013711 Cfa013808 Cfa013828 Cfa013849 Cfa013871 Cfa013910 Cfa013974 Cfa013981 Cfa014017 Cfa014097 Cfa014116 Cfa014148 Cfa014167 Cfa014182 Cfa014217 Cfa014226 Cfa014297 Cfa014313 Cfa014329 Cfa014335 Cfa014487 Cfa014562
Cfa014567 Cfa014622 Cfa014663 Cfa014664 Cfa014814 Cfa014815 Cfa014816 Cfa014818 Cfa014820 Cfa014822 Cfa014826 Cfa014849 Cfa014853 Cfa014880 Cfa014889 Cfa014894 Cfa015055 Cfa015080 Cfa015116 Cfa015138 Cfa015170 Cfa015303 Cfa015354 Cfa015367 Cfa015438
Cfa015493 Cfa015503 Cfa015524 Cfa015564 Cfa015586 Cfa015606 Cfa015653 Cfa015672 Cfa015698 Cfa015722 Cfa015781 Cfa015836 Cfa015846 Cfa015848 Cfa015850 Cfa015851 Cfa015856 Cfa015892 Cfa015961 Cfa015975 Cfa016111 Cfa016112 Cfa016140 Cfa016176 Cfa016261
Cfa016353 Cfa016392 Cfa016440 Cfa016495 Cfa016506 Cfa016512 Cfa016521 Cfa016522 Cfa016523 Cfa016534 Cfa016568 Cfa016826 Cfa016840 Cfa016872 Cfa016875 Cfa016901 Cfa016969 Cfa016974 Cfa016983 Cfa016987 Cfa017008 Cfa017013 Cfa017014 Cfa017028 Cfa017047
Cfa017055 Cfa017059 Cfa017061 Cfa017107 Cfa017116 Cfa017144 Cfa017145 Cfa017196 Cfa017201 Cfa017219 Cfa017220 Cfa017311 Cfa017384 Cfa017443 Cfa017473 Cfa017483 Cfa017500 Cfa017525 Cfa017585 Cfa017642 Cfa017701 Cfa017854 Cfa017865 Cfa017934 Cfa017952
Cfa017984 Cfa018050 Cfa018091 Cfa018096 Cfa018097 Cfa018098 Cfa018101 Cfa018105 Cfa018106 Cfa018114 Cfa018116 Cfa018136 Cfa018196 Cfa018275 Cfa018294 Cfa018405 Cfa018423 Cfa018465 Cfa018530 Cfa018558 Cfa018611 Cfa018613 Cfa018672 Cfa018720 Cfa018733
Cfa018831 Cfa018846 Cfa018867 Cfa018968 Cfa019012 Cfa019039 Cfa019100 Cfa019108 Cfa019151 Cfa019152 Cfa019163 Cfa019174 Cfa019208 Cfa019226 Cfa019251 Cfa019285 Cfa019352 Cfa019391 Cfa019625 Cfa019626 Cfa019672 Cfa019679 Cfa019682 Cfa019742 Cfa019793
Cfa019859 Cfa019954 Cfa019993 Cfa019995 Cfa020028 Cfa020068 Cfa020081 Cfa020125 Cfa020145 Cfa020164 Cfa020187 Cfa020209 Cfa020271 Cfa020312 Cfa020340 Cfa020460 Cfa020565 Cfa020568 Cfa020584 Cfa020636 Cfa020665 Cfa020701 Cfa020703 Cfa020751 Cfa020768
Cfa020791 Cfa020828 Cfa020840 Cfa020871 Cfa020892 Cfa020902 Cfa020915 Cfa020916 Cfa021099 Cfa021120 Cfa021211 Cfa021239 Cfa021250 Cfa021277 Cfa021309 Cfa021394 Cfa021397 Cfa021501 Cfa021542 Cfa021549 Cfa021560 Cfa021596 Cfa021897 Cfa021911 Cfa021979
Cfa021985 Cfa021995 Cfa022004 Cfa022171 Cfa022501 Cfa022580 Cfa022604 Cfa022609 Cfa022797 Cfa022944 Cfa022948 Cfa022950 Cfa022952 Cfa023050 Cfa023052 Cfa023053 Cfa023056 Cfa023213 Cfa023347 Cfa023451 Cfa023508 Cfa023596 Cfa023691 Cfa023770 Cfa024175
Cfa024194 Cfa024474 Cfa024543 Cfa024652 Cfa024770 Cfa024796 Cfa024875 Cfa024917 Cfa024926 Cfa025358 Cfa025533 Cfa026019 Cfa026026 Cfa026047 Cfa026059 Cfa026231 Cfa026254 Cfa026322 Cfa026331 Cfa026335 Cfa026663 Cfa026908 Cfa027192

Protein modification > ADP-ribosylation (3):
Cfa024806 Cfa002395 Cfa008526

Protein modification > tyrosine sulfation (1):
Cfa011305

Protein modification > S-nitrosylation (3):
Cfa002498 Cfa006920 Cfa013887

Protein modification > S-glutathionylation (32):
Cfa012785, Cfa010661, Cfa006927, Cfa009404, Cfa006014, Cfa006009, Cfa006003, Cfa015355, Cfa006007, Cfa006006, Cfa013481, Cfa005581, Cfa006001, Cfa006002, Cfa002508, Cfa015356, Cfa019157, Cfa010554, Cfa006005, Cfa007403, Cfa021441, Cfa005270, Cfa021392, Cfa022674, Cfa019719,
Cfa006000, Cfa020051, Cfa006015, Cfa013665, Cfa014670, Cfa000916, Cfa000536

Protein modification > hydroxylation (6):
- Cfa007028
- Cfa008556
- Cfa014183
- Cfa014003
- Cfa015523
- Cfa004656
